A KEGG organism pathway
Organism: Streptomyces explomaris (Prokaryotes > Bacteria > Actinomycetota > Streptomyces)
The steps and any description are KEGG's general ones. This genome's genes are matched to them by orthology.
Only part of this genome's gene assignments is listed here.

[Reactions]
trans-Cinnamate => cis-3-(3-Carboxyethenyl)-3,5-cyclohexadiene-1,2-diol. trans-Cinnamate + Oxygen + NADH + H+ <=> cis-3-(3-Carboxyethenyl)-3,5-cyclohexadiene-1,2-diol + NAD+ (R06783, EC 1.14.12.19). Catalysed by 3-phenylpropionate/trans-cinnamate dioxygenase ferredoxin reductase component: SLV14_006779; 3-phenylpropionate/trans-cinnamate dioxygenase ferredoxin component: SLV14_006838.
Phenylacetic acid => Phenylacetyl-CoA. ATP + Phenylacetic acid + CoA <=> AMP + Diphosphate + Phenylacetyl-CoA (R02539, EC 6.2.1.30). Catalysed by phenylacetate-CoA ligase: paaF (SLV14_006802).
Phenylacetyl-CoA => 2-(1,2-Epoxy-1,2-dihydrophenyl)acetyl-CoA. Phenylacetyl-CoA + Oxygen + NADPH + H+ <=> 2-(1,2-Epoxy-1,2-dihydrophenyl)acetyl-CoA + H2O + NADP+ (R09838, EC 1.14.13.149). Catalysed by ring-1,2-phenylacetyl-CoA epoxidase subunit PaaA: paaA (SLV14_004080); ring-1,2-phenylacetyl-CoA epoxidase subunit PaaB: paaB (SLV14_004079); ring-1,2-phenylacetyl-CoA epoxidase subunit PaaC: paaC (SLV14_004078); ring-1,2-phenylacetyl-CoA epoxidase subunit PaaD: paaJ (SLV14_004077); ring-1,2-phenylacetyl-CoA epoxidase subunit PaaE: paaK (SLV14_004076).
Phenylpropanoate => cis-3-(Carboxy-ethyl)-3,5-cyclo-hexadiene-1,2-diol. Phenylpropanoate + Oxygen + NADH + H+ <=> cis-3-(Carboxy-ethyl)-3,5-cyclo-hexadiene-1,2-diol + NAD+ (R06782, EC 1.14.12.19). Catalysed by 3-phenylpropionate/trans-cinnamate dioxygenase ferredoxin reductase component: SLV14_006779; 3-phenylpropionate/trans-cinnamate dioxygenase ferredoxin component: SLV14_006838.
Phenylpyruvate <=> L-Phenylalanine. L-Phenylalanine + 2-Oxoglutarate <=> Phenylpyruvate + L-Glutamate (R00694, EC 2.6.1.1). Catalysed by aspartate aminotransferase: SLV14_004515.
L-Phenylalanine => 2-Phenylacetamide. L-Phenylalanine + Oxygen <=> 2-Phenylacetamide + CO2 (R00698, EC 1.11.1.21). Catalysed by catalase-peroxidase: katG (SLV14_000292), katG (SLV14_007499).
L-Phenylalanine => Phenethylamine. L-Phenylalanine <=> Phenethylamine + CO2 (R00699, EC 4.1.1.28). Catalysed by aromatic-L-amino-acid/L-tryptophan decarboxylase: SLV14_001823.
Phenethylamine <=> Phenylacetaldehyde. Phenethylamine + Oxygen + H2O <=> Phenylacetaldehyde + Ammonia + Hydrogen peroxide (R02613, EC 1.4.3.21, 1.4.3.4). Catalysed by monoamine oxidase: SLV14_000297; primary-amine oxidase: SLV14_001843.

This pathway is Phenylalanine metabolism - Streptomyces explomaris.
KEGG pathway sexp00360
Class: Metabolism > Amino acid metabolism
